Organism: Flavobacterium bomense. Proteins placed by automatic annotation (unreviewed entries).

Member: molybdopterin adenylyltransferase (EC 2.7.7.75). Genes: EKL98_00075 (A0A3S0N1R4)
  molybdopterin + ATP + H(+) = adenylyl-molybdopterin + diphosphate [RHEA:31331]
Member: molybdopterin molybdotransferase (EC 2.10.1.1). Genes: EKL98_03235 (A0A3S0Q9R5)
  adenylyl-molybdopterin + molybdate = Mo-molybdopterin + AMP + H(+) [RHEA:35047]
Member: GTP 3',8-cyclase (EC 4.1.99.22). Genes: moaA (EKL98_03225, A0A432CPL2)
  GTP + AH2 + S-adenosyl-L-methionine = (8S)-3',8-cyclo-7,8-dihydroguanosine 5'-triphosphate + 5'-deoxyadenosine + L-methionine + A + H(+) [RHEA:49576]

Pathway: molybdopterin biosynthesis (cofactor biosynthesis) in Flavobacterium bomense.
